4 hydroxyphenylacetate catabolism in Wenyingzhuangia marina DSM 100572
Subsystem of EMBL GEMs Wenyingzhuangia marina DSM 100572, a genome-scale metabolic model of Wenyingzhuangia marina DSM 100572. It holds 6 reactions and 1 gene.
The model file names no subsystems; reactions are grouped by the subsystem or pathway that their identifiers have in BiGG, VMH, KEGG or MetaCyc, so a group may be only a fragment of its pathway.

reaction | equation | compartment | EC | gene rule | PMID
DHPDO: 3 4 dihydroxyphenylacetate 2 3 dioxygenase | O2 + 3-4-Dihydroxyphenylacetate -> H+ + 2-Hydroxy-5-carboxymethylmuconate-Semialdehyde | cytosol | 1.13.11.15 | - | -
CMCMSAD: 4 carboxy 2 hydroxymuconate 6 semialdehyde dehydrogenase | H2O + NAD+ + 2-Hydroxy-5-carboxymethylmuconate-Semialdehyde -> 2 H+ + NADH + 5-Carboxymethyl-2-hydroxymuconate | cytosol | 1.2.1.60 | - | -
CMHMI: 5 carboxymethyl 2 hydroxymuconate delta isomerase | 5-Carboxymethyl-2-hydroxymuconate -> 5-Carboxy-2-oxohept-3-enedioate | cytosol | 5.3.3.10 | - | -
OPTCCL: 5 carboxy 2 oxohept 3 enedioate decarboxylation | H+ + 5-Carboxy-2-oxohept-3-enedioate -> CO2 + 2-Hydroxyhepta-2-4-dienedioate | cytosol | - | WP_073118067.1 | -
2HH24DDH: 2hh24dd hydratase | H2O + 2-Hydroxyhepta-2-4-dienedioate -> 4-Hydroxy-2-ketopimelate | cytosol | - | - | -
4H2KPILY: 4h2kpi Lyase | 4-Hydroxy-2-ketopimelate -> Pyruvate + Succinic semialdehyde | cytosol | 4.1.2.52 | - | -